acetaldehyde biosynthesis II

Organism: Anacardium occidentale
Source: CashewCyc enzyme list, placed on PMN pathways by enzyme name (computationally predicted pathway/genome database)

Identifier: PWY-6330
Synonyms: PDH-bypass; ligt-dark transition acetaldehyde biosynthesis
Pathway class: Acetaldehyde Biosynthesis; Phytoalexin Biosynthesis
Expected taxonomic range: Viridiplantae
Expected taxonomic range: Viridiplantae
References: PMID 19698964, 16666209, 16665586, 19538397

Summary (from the reference record of this pathway):
Acetaldehyde is one of the products that are released by plants into the atmosphere. This compound is reactive and of immense interest to atmospheric chemists, who are not able to account for large amounts of biogenic acetaldehyde [PMID 19538397]. Two models that explain the biosynthesis of acetaldehyde have been proposed. According to the model depicted here, which is related to light-dark transition, acetaldehyde is produced as a correction for imbalance in the cytosolic and mitochondrial pyruvate concentrations. This pathway premises on the hypothesis that the acetaldehyde is synthesized in the leaf itself by the action of tissue localized pyruvate decarboxylase, which is usually present in the leaf veins and petioles [PMID 19698964]. This pathway is similar to the (pyruvate dehydrogenase) PDH-bypass pathway for acetaldehyde that has been studied in the context of pollen development.

Reaction steps:
1. H+ + pyruvate => acetaldehyde + CO2 (EC 4.1.1.1; RXN-6161)
   enzyme: pyruvate decarboxylase, encoded by Anaoc.0007s1284, Anaoc.0016s0371

Genes (2): Anaoc.0007s1284, Anaoc.0016s0371
